EMBL GEMs Cystobacter fuscus DSM 2262: Exchange and demand reactions
Organism: Cystobacter fuscus DSM 2262
207 reactions.

Boundary reactions, extracellular space, both ways: D-Glucose; H2O; 1,4-alpha-D-glucan; 2',3'-Cyclic UMP; H+; 2-Phosphoglycolate; D-Glycerate 2-phosphate; 3,4-Dihydroxybenzoate; L-Leucine; 3 Hydroxyphenylacetic acid; 3-Methylbutanoic acid; 3-Phospho-D-glycerate; 4-Hydroxybenzaldehyde; L-Alanine; 4-Hydroxy-L-threonine; Chloride; Dextrin; Starch; L-Arabinose; Acetoacetate; Acetaldehyde; N-Acetyl-D-glucosamine; Acetate; Choline; N-Acetyl-D-mannosamine; Cis-Aconitate; Phosphate; Ammonium; 2-Oxoglutarate; L-Malate; D-Alanine; L-Threonine; L-Arginine; Maltose; Maltotriose; Amylose (n=300 repeat units, alpha-1,4-glc); D Arabinose; Fe3+; L-Lysine; Ornithine; L-Aspartate; Arsenite; Arsenate; Potassium; Cellobiose; Methanol; Alpha Methyl D glucoside; Beta Methylglucoside; Butanol; Butanesulfonate; Butyrate (n-C4:0); Benzaldehyde; Benzoate; Calcium; Cellulose (n=4 repeating units); Choline sulfate; Citrate; Magnesium; Mn2+; Co2+; Zinc; Succinate; Formate; Oxalate; CO2; Cu2+; Cu+; O2; L-Glutamate; DAMP; Decanoate (n-C10:0); DCMP; 2-Dehydro-3-deoxy-D-gluconate; DGMP; Deoxyguanosine; Dihydroxyacetone; 2-3-dihydroxybenzoylserine trimer-Fe-III; Deoxyribose; DTMP; 1-deoxy-D-xylulose; Celluose (n=500 repeating units, beta-1,4 glc); D-Galacturonate; Ethanolamine; Ethanesulfonate; Ethanol; H2; Fe2+; Enterochelin; Formamide; Folate; D-Fructose; Fumarate; D-Galactose; D Galactarate; D-Galactarate; Galactomannan(n=4 repeat units mannose, alpha-1,4 man); Galactomannan (n=600 repeat units mannose, alpha-1,4 man); Galactomannan(n=6 repeat units mannose, alpha-1,4 man); D-Gluconate; Glucomannan (n=4 repeat units, glc beta-1,4 man); Glucomannan (n=600 repeat units, glc beta-1,4 man); Glucomannan (n=6 repeat units, glc beta-1,4 man); D-Glucarate; D-Glucuronate; Beta-1,3/1,4-glucan (Barley, n=1500, Glc beta1->3,4 Glc); Beta-1,3/1,4-glucan (Barley, n=6, Glc beta1->3,4 Glc); Beta-1,3/1,4-glucan (Barley, n=4, Glc beta1->3,4 Glc); Glycerol 3-phosphate; D-Glyceraldehyde; Glycine betaine; (R)-Glycerate; Glycogen (n=1500 repeat units) (glc alpha 1,4/6 glc); Glycogen; Glycerol; 4-Amino-4-deoxy-L-arabinose modified core oligosaccharide lipid A (G. metallireducens, variant 2); Guanine; L-gulonate; Carbonic acid; Hydrogen sulfide; Hexanesulfonate; L-Histidine; 4-Hydroxyphenylacetate; Hypoxanthine; Taurine; Isobutyrate; Isocitrate; Indole 3 acetaldehyde; L-Idonate; L-Isoleucine; IMP; Myo-Inositol; Isethionic acid; KDO(2)-lipid IV(A); Lactose; L-Cysteate; KDO(2)-lipid (A); Lipoate; L-Lactate; Laminaribiose; Laminarin (n=30 repeat units, beta -1,3 glc); D-Malate; Maltoheptaose; Maltohexaose; Maltotetraose; D-Mannose 6-phosphate; D-Mannose; Mannotetraose; Melibiose; L-Methionine; Molybdate.

Boundary reactions, extracellular space, both ways: Methanesulfonate; Nitrous oxide; NMN; Nitrite; UMP; N Ribosylnicotinamide C11H15N2O5; Nitrate; Nitric oxide; Oxaloacetate; Undecaprenyl diphosphate galactose-rhamnose-mannose-abequose-acetyl; Octanoate (n-C8:0); Orotate; Phenylacetaldehyde; Phenylacetic acid; Phthiocerol dimycocerosate A (Mtb); (R)-Pantothenate; Propionate (n-C3:0); 1-Propanol; Phosphonate; D-O-Phosphoserine; Putrescine; Pyridoxine; Pyruvate; Sulfate; L-Valine; Raffinose; Ribitol; Spermidine; Urea; D-Ribose; Salmochelin-S4-Fe-III; Salmochelin-S4; D-Sorbitol; Shikimate; Sulfite; Sulfur; Sucrose; Sulfoacetate; D-tartrate; Tetrathionate; Toluene; Trehalose; Thiosulfate; Tetradecenoate (n-C14:1); Uracil; Xanthosine 5'-phosphate; Xanthosine; Xylotriose; D-Xylose; Xylobiose; L-Xylulose.

Boundary reactions, cytosol, leaves the system: 4-Hydroxy-benzyl alcohol; 5'-deoxyribose; Bis-molybdopterin guanine dinucleotide; Heme O; Lipoate (protein bound); Siroheme.